Lipopolysaccharide biosynthesis - Sphingobium wenxiniae
KEGG pathway sbd00540
Organism: Sphingobium wenxiniae (Prokaryotes > Bacteria > Alphaproteobacteria > Sphingobium)
Derived from the reference map by orthology, which does not show that the pathway is active here.
Class: Metabolism > Glycan biosynthesis and metabolism

Lipopolysaccharide (LPS) is the major component of the outer membrane of Gram-negative bacteria consisting of three domains: a hydrophobic anchor called lipid A, a non-repeating core oligosaccharide (OS) and a repetitive glycan polymer called O-antigen or O-polysaccharide (O-PS). The enzymes for the biosynthesis of lipid A are well conserved among Gram-negative bacterial species. The core OS connecting lipid A with O-antigen is divided into inner and outer parts. Five core types, K-12 and R1-R4, are identified in Escherichia coli, with the common inner part composed of Kdo (ketodeoxyoctulosonic acid) and Hep (heptose) residues and the outer part made of various sugar residues. O-antigen is the most variable part used for serotyping of pathogenic Escherichia coli, where about 170 types are known. All three domains are involved in toxicity, pathogenicity, antimicrobial resistance and other activities.

Reactions:
* KDO2-lipid IVA => Lauroyl-KDO2-lipid IV(A). Dodecanoyl-[acyl-carrier protein] + KDO2-lipid IVA <=> Lauroyl-KDO2-lipid IV(A) + Acyl-carrier protein (R05146, EC 2.3.1.241). Catalysed by Kdo2-lipid IVA lauroyltransferase/acyltransferase: ATN00_14065.
* Octadecanoyl-[acyl-carrier protein] + H. pylori KDO2-lipid IVA <=> Stearoyl-KDO2-lipid IVA + Acyl-carrier protein (R12193, EC 2.3.1.-). Catalysed by Kdo2-lipid IVA lauroyltransferase/acyltransferase: ATN00_14065.
